A KEGG organism pathway
Organism: Anabaenopsis elenkinii (Prokaryotes > Bacteria > Cyanobacteriota > Anabaenopsis)
Projected from a reference pathway through KEGG orthologs, so not all of it need apply to this organism.

[Genes]
- rpoB (IM676_08010): DNA-directed RNA polymerase subunit beta [K03043; EC 2.7.7.6]
- IM676_08015: DNA-directed RNA polymerase subunit gamma [K03046; EC 2.7.7.6]
- IM676_08020: DNA-directed RNA polymerase subunit beta'' [K03046; EC 2.7.7.6]
- IM676_06385: DNA-directed RNA polymerase subunit alpha [K03040; EC 2.7.7.6]
- IM676_00720: DNA-directed RNA polymerase subunit omega [K03060; EC 2.7.7.6]

This pathway is RNA polymerase - Anabaenopsis elenkinii.
KEGG pathway aee03020
Class: Genetic Information Processing > Transcription
